L-valine biosynthesis in Coniophora puteana RWD-64-598 SS2

Class: Amino-acid biosynthesis. Proteins placed by automatic annotation (unreviewed entries).

Sub-pathway: L-valine from pyruvate
Step 1 of 4: acetolactate synthase (EC 2.2.1.6). Genes: CONPUDRAFT_47163 (A0A5M3N010)
  2 pyruvate + H(+) = (2S)-2-acetolactate + CO2 [RHEA:25249]
Step 3 of 4: dihydroxy-acid dehydratase (EC 4.2.1.9). Genes: CONPUDRAFT_164065 (A0A5M3MWD7)
  (2R)-2,3-dihydroxy-3-methylbutanoate = 3-methyl-2-oxobutanoate + H2O [RHEA:24809]
  (2R,3R)-2,3-dihydroxy-3-methylpentanoate = (S)-3-methyl-2-oxopentanoate + H2O [RHEA:27694]
Step 3 of 4: dihydroxy-acid dehydratase (EC 4.2.1.9). Genes: CONPUDRAFT_56846 (A0A5M3MMS7), CONPUDRAFT_104220 (A0A5M3MPT0)
  (2R,3R)-2,3-dihydroxy-3-methylpentanoate = (S)-3-methyl-2-oxopentanoate + H2O [RHEA:27694]
  (2R)-2,3-dihydroxy-3-methylbutanoate = 3-methyl-2-oxobutanoate + H2O [RHEA:24809]

Not placed at a step:
Other members. Genes: CONPUDRAFT_120698 (A0A5M3MUB4), CONPUDRAFT_51311 (A0A5M3MZX1), CONPUDRAFT_95585 (A0A5M3N6B7)
